Organism: Pseudomonas abietaniphila. Proteins placed by automatic annotation (unreviewed entries).

Sub-pathway: UDP-N-acetyl-alpha-D-glucosamine from N-acetyl-alpha-D-glucosamine 1-phosphate
Step 1 of 1: UDP-N-acetylglucosamine diphosphorylase (EC 2.7.7.23); glucosamine-1-phosphate N-acetyltransferase (EC 2.3.1.157). Genes: glmU (SAMN05216605_1187, A0A1G8NY18)
  N-acetyl-alpha-D-glucosamine 1-phosphate + UTP + H(+) = UDP-N-acetyl-alpha-D-glucosamine + diphosphate [RHEA:13509]
  alpha-D-glucosamine 1-phosphate + acetyl-CoA = N-acetyl-alpha-D-glucosamine 1-phosphate + CoA + H(+) [RHEA:13725]

Pathway: UDP-N-acetyl-alpha-D-glucosamine biosynthesis (nucleotide-sugar biosynthesis) in Pseudomonas abietaniphila.
